MapMan bin: Protein homeostasis > ubiquitin-proteasome system > ubiquitin-fold protein deconjugation > SUMO deconjugation > protease (ELS)
Species: Lupinus albus
Database: MapMan bin assignment (PLAZA 5.0)
Identifier: 19.2.3.2.1
Parent bin: Protein homeostasis > ubiquitin-proteasome system > ubiquitin-fold protein deconjugation > SUMO deconjugation

Genes assigned to this bin (3):
- Lalb_Chr07g0177741
- Lalb_Chr18g0051661
- Lalb_Chr20g0114601
